A KEGG organism pathway
Organism: Microbacterium maritypicum (Prokaryotes > Bacteria > Actinomycetota > Microbacterium)
Projected from a reference pathway through KEGG orthologs, so not all of it need apply to this organism.

## Reactions
Dolichyl phosphate D-mannose + [Protein]-L-serine <=> Dolichyl phosphate + G13027 (R07620, EC 2.4.1.109). Catalysed by dolichyl-phosphate-mannose-protein mannosyltransferase: NMQ05_12715.

This pathway is Other types of O-glycan biosynthesis - Microbacterium maritypicum.
KEGG pathway mliq00514
Class: Metabolism > Glycan biosynthesis and metabolism

O-linked glycosylation is the attachment of monosaccharides to the hydroxyl groups of amino acids, mostly serine and threonine, and is found in eukaryotes, archaea and bacteria. O-glycans exhibit diverse types of modifications where the innermost monosaccharide is N-acetylgalactosamine (map00512), mannose in mammals (map00515), and others (this map) including N-acetylglucosamine, fucose, glucose, galactose, mannose in yeast and arabinose in plants.
